MapMan bin: Protein modification > cysteine disulfide formation > endoplasmic reticulum > protein disulfide isomerase (PDI-L)
Species: Vanilla planifolia
Database: MapMan bin assignment (PLAZA 5.0)
Identifier: 18.12.1.4
Parent bin: Protein modification > cysteine disulfide formation > endoplasmic reticulum

Genes assigned to this bin (3):
- HPP92_002611
- HPP92_002689
- HPP92_021741
